EMBL GEMs Massilia namucuonensis CGMCC 1 11014: Cofactor and Prosthetic Group Biosynthesis
Organism: Massilia namucuonensis CGMCC 1 11014
138 reactions and 131 genes.
The model file names no subsystems; reactions are grouped by the subsystem or pathway that their identifiers have in BiGG, VMH, KEGG or MetaCyc, so a group may be only a fragment of its pathway.

- Chorismate + L-Glutamine → 4-amino-4-deoxychorismate + L-Glutamate in the cytosol. 4-amino-4-deoxychorismate synthase (EC 2.6.1.85), encoded by WP_093554071.1.
- 4-amino-4-deoxychorismate → 4-Aminobenzoate + H+ + Pyruvate in the cytosol. 4-aminobenzoate synthase (EC 4.1.3.38), encoded by WP_093554071.1 or WP_093559383.1.
- 4-Aminobenzoate + 6-hydroxymethyl-dihydropterin pyrophosphate → Dihydropteroate + Diphosphate in the cytosol. Dihydropteroate synthase (EC 2.5.1.15), encoded by WP_093556762.1.
- ATP + Dihydropteroate + L-Glutamate → ADP + 7,8-Dihydrofolate + H+ + Phosphate in the cytosol. Dihydrofolate synthase (EC 6.3.2.17), encoded by WP_093555724.1.
- 7,8-Dihydrofolate + H+ + Nicotinamide adenine dinucleotide phosphate - reduced ⇌ Nicotinamide adenine dinucleotide phosphate + 5,6,7,8-Tetrahydrofolate in the cytosol. Dihydrofolate reductase (EC 1.5.1.3), encoded by WP_093555080.1.
- Glyceraldehyde 3-phosphate + H+ + Pyruvate → CO2 + 1-deoxy-D-xylulose 5-phosphate in the cytosol. 1-deoxy-D-xylulose 5-phosphate synthase (EC 2.2.1.7), encoded by WP_093552443.1.
- 1-deoxy-D-xylulose 5-phosphate + H+ + Nicotinamide adenine dinucleotide phosphate - reduced → 2-C-methyl-D-erythritol 4-phosphate + Nicotinamide adenine dinucleotide phosphate in the cytosol. 1-deoxy-D-xylulose reductoisomerase (EC 1.1.1.267), encoded by WP_093560660.1.
- 2-C-methyl-D-erythritol 4-phosphate + CTP + H+ → 4-(cytidine 5'-diphospho)-2-C-methyl-D-erythritol + Diphosphate in the cytosol. 2-C-methyl-D-erythritol 4-phosphate cytidylyltransferase (EC 2.7.7.60), encoded by WP_093556282.1.
- 4-(cytidine 5'-diphospho)-2-C-methyl-D-erythritol + ATP → 2-phospho-4-(cytidine 5'-diphospho)-2-C-methyl-D-erythritol + ADP + H+ in the cytosol. 4-(cytidine 5'-diphospho)-2-C-methyl-D-erythritol kinase (EC 2.7.1.148), encoded by WP_093556869.1.
- 2-phospho-4-(cytidine 5'-diphospho)-2-C-methyl-D-erythritol → 2-C-methyl-D-erythritol 2,4-cyclodiphosphate + CMP in the cytosol. 2-C-methyl-D-erythritol 2,4-cyclodiphosphate synthase (EC 4.6.1.12), encoded by WP_093556281.1.
- 2-C-methyl-D-erythritol 2,4-cyclodiphosphate + Nicotinamide adenine dinucleotide - reduced → 1-hydroxy-2-methyl-2-(E)-butenyl 4-diphosphate + H2O + Nicotinamide adenine dinucleotide in the cytosol. 2C-methyl-D-erythritol 2,4 cyclodiphosphate dehydratase, encoded by WP_093558024.1 or WP_093559411.1.
- H+ + 1-hydroxy-2-methyl-2-(E)-butenyl 4-diphosphate + Nicotinamide adenine dinucleotide - reduced → Dimethylallyl diphosphate + H2O + Nicotinamide adenine dinucleotide in the cytosol. 1-hydroxy-2-methyl-2-(E)-butenyl 4-diphosphate reductase (dmpp) (EC 1.17.1.2), encoded by WP_093555322.1 or WP_093558950.1.
- Dimethylallyl diphosphate + Isopentenyl diphosphate → Geranyl diphosphate + Diphosphate in the cytosol. Dimethylallyltranstransferase (EC 2.5.1.1), encoded by WP_093552438.1 or WP_093560585.1.
- Geranyl diphosphate + Isopentenyl diphosphate → Farnesyl diphosphate + Diphosphate in the cytosol. Geranyltranstransferase (EC 2.5.1.10), encoded by WP_093552438.1 or WP_093554912.1 or WP_093560585.1.
- Farnesyl diphosphate + H2O + Protoheme → Heme O + Diphosphate in the cytosol. Heme O synthase (EC 2.5.1.-), encoded by WP_093552529.1.
- Farnesyl diphosphate + 5 Isopentenyl diphosphate → All-trans-Octaprenyl diphosphate + 5 Diphosphate in the cytosol. Octaprenyl pyrophosphate synthase (EC 2.5.1.90), encoded by WP_093558618.1.
- 1,4-Dihydroxy-2-naphthoate + All-trans-Octaprenyl diphosphate → 2-Demethylmenaquinone 8 + CO2 + H+ + Diphosphate in the cytosol. 1,4-dihydroxy-2-naphthoate octaprenyltransferase, no gene assigned.
- 2-Demethylmenaquinone 8 + S-Adenosyl-L-methionine → S-Adenosyl-L-homocysteine + H+ + Menaquinone 8 in the cytosol. S-adenosylmethione:2-demethylmenaquinone methyltransferase, encoded by WP_093556836.1 or WP_093558239.1.
- L-Aspartate + Menaquinone 8 → H+ + Iminoaspartate + Menaquinol 8 in the cytosol. L-aspartate oxidase, encoded by WP_093554948.1.
- Dihydroxyacetone phosphate + Iminoaspartate → 2 H2O + Phosphate + Quinolinate in the cytosol. Quinolinate synthase (EC 2.5.1.72), encoded by WP_093559423.1.
- 2 H+ + 5-Phospho-alpha-D-ribose 1-diphosphate + Quinolinate → CO2 + Nicotinate D-ribonucleotide + Diphosphate in the cytosol. Nicotinate-nucleotide diphosphorylase (carboxylating) (EC 2.4.2.19), encoded by WP_093559421.1.
- 4-Hydroxybenzoate + All-trans-Octaprenyl diphosphate → 3-Octaprenyl-4-hydroxybenzoate + Diphosphate in the cytosol. Hydroxybenzoate octaprenyltransferase (EC 2.5.1.39), encoded by WP_093552496.1.
- 3-Octaprenyl-4-hydroxybenzoate + H+ → 2-Octaprenylphenol + CO2 in the cytosol. Octaprenyl-hydroxybenzoate decarboxylase (EC 4.1.1.98), encoded by WP_093557317.1 or WP_093557565.1 or (WP_093557317.1 and WP_093557565.1).
- 2-Octaprenylphenol + 0.5 O2 → 2-Octaprenyl-6-hydroxyphenol in the cytosol. 2-Octaprenylphenol hydroxylase, encoded by WP_093556833.1.
- Farnesyl diphosphate + 8 Isopentenyl diphosphate → 8 Diphosphate + Undecaprenyl diphosphate in the cytosol. Undecaprenyl diphosphate synthase (EC 2.5.1, 2.5.1.31, 2.5.1.), encoded by WP_093560656.1.
- H+ + 1-hydroxy-2-methyl-2-(E)-butenyl 4-diphosphate + Nicotinamide adenine dinucleotide - reduced → H2O + Isopentenyl diphosphate + Nicotinamide adenine dinucleotide in the cytosol. 1-hydroxy-2-methyl-2-(E)-butenyl 4-diphosphate reductase (ipdp) (EC 1.17.1.2), encoded by WP_093555322.1 or WP_093558950.1.
- 1-deoxy-D-xylulose 5-phosphate + Nicotinamide adenine dinucleotide + O-Phospho-4-hydroxy-L-threonine → CO2 + H+ + 2 H2O + Nicotinamide adenine dinucleotide - reduced + Pyridoxine 5'-phosphate + Phosphate in the cytosol. Pyridoxine 5'-phosphate synthase, encoded by WP_093559338.1 or (WP_093558262.1 and WP_093560459.1).
- O2 + Pyridoxine 5'-phosphate → Hydrogen peroxide + Pyridoxal 5'-phosphate in the cytosol. Pyridoxine 5'-phosphate oxidase (EC 1.4.3.5), encoded by WP_093554922.1 or WP_093557042.1.
- D-Alanine + Pyridoxal 5'-phosphate → Pyridoxamine 5'-phosphate + Pyruvate in the cytosol. D-alanine transaminase, encoded by WP_093556333.1 or WP_093557350.1 or (WP_093556333.1 and WP_093557350.1).
- H2O + Pyridoxamine 5'-phosphate → Phosphate + Pyridoxamine in the cytosol. Hypothetical enyme (EC 3.1.3.74), no gene assigned.
- H2O + O2 + Pyridoxamine 5'-phosphate → Hydrogen peroxide + Ammonium + Pyridoxal 5'-phosphate in the cytosol. Pyridoxamine 5'-phosphate oxidase (EC 1.4.3.5), encoded by WP_093554922.1 or WP_093557042.1.
- L-Alanine + Pyridoxal 5'-phosphate → Pyridoxamine 5'-phosphate + Pyruvate in the cytosol. Alanine transaminase, encoded by WP_093556333.1 or WP_093557350.1 or (WP_093556333.1 and WP_093557350.1).
- ATP + L-Cysteine + 1-deoxy-D-xylulose 5-phosphate + L-Tyrosine → 4-Methyl-5-(2-phosphoethyl)-thiazole + L-Alanine + AMP + CO2 + H+ + H2O + Diphosphate + 4-Hydroxy-benzyl alcohol in the cytosol. Thiazole phosphate synthesis, encoded by WP_093557055.1.
- 2-Methyl-4-amino-5-hydroxymethylpyrimidine diphosphate + 4-Methyl-5-(2-phosphoethyl)-thiazole + H+ → Diphosphate + Thiamin monophosphate in the cytosol. Thiamine-phosphate diphosphorylase (EC 2.5.1.3), encoded by WP_093552391.1.
- ATP + Thiamin monophosphate → ADP + Thiamine diphosphate in the cytosol. Thiamine-phosphate kinase (EC 2.7.4.16), encoded by WP_093557055.1.
- H2O + Thiamine diphosphate → H+ + Phosphate + Thiamin monophosphate in the cytosol. Thiamin pyrophosphatase (EC 3.6.1.15), encoded by WP_093557980.1.
- ATP + Dehydroglycine + 1-deoxy-D-xylulose 5-phosphate + H+ + IscS with bound sulfur + Nicotinamide adenine dinucleotide phosphate - reduced → 4-Methyl-5-(2-phosphoethyl)-thiazole + AMP + CO2 + 2 H2O + IscS sulfur acceptor protein + Nicotinamide adenine dinucleotide phosphate + Diphosphate in the cytosol. Thiazole phosphate synthesis, no gene assigned.
- L-Cysteine + IscS sulfur acceptor protein → L-Alanine + IscS with bound sulfur in the cytosol. ISC Cysteine desulfuration, encoded by WP_093556341.1 or WP_093558113.1.
- [2Fe-1S] desulfurated iron-sulfur cluster + IscS with bound sulfur + IscU scaffold protein → 4 H+ + IscS sulfur acceptor protein + IscU with bound [2Fe-2S] cluster in the cytosol. ISC [2Fe-2S] regeneration, encoded by WP_093556340.1 and WP_093556341.1.
- Flavin adenine dinucleotide reduced + 2 Fe2+ + 2 IscS with bound sulfur + IscU with bound [2Fe-2S] cluster → Flavin adenine dinucleotide oxidized + 6 H+ + 2 IscS sulfur acceptor protein + IscU with two bound [2Fe-2S] clusters in the cytosol. ISC [2Fe-2S] Synthesis II, encoded by WP_093556340.1 and WP_093556341.1 and WP_093556883.1.
- Flavin adenine dinucleotide reduced + 2 H+ + IscU with two bound [2Fe-2S] clusters → Flavin adenine dinucleotide oxidized + IscU with bound [4Fe-4S] cluster in the cytosol. ISC [4Fe-4S] Reduction, encoded by WP_093556340.1.
- 4 H+ + IscU with bound [4Fe-4S] cluster → [4Fe-4S] iron-sulfur cluster + IscU scaffold protein in the cytosol. ISC [4Fe-4S] Transfer, encoded by WP_093556339.1 and WP_093556340.1.
- [4Fe-4S] iron-sulfur cluster + 2 S-Adenosyl-L-methionine + H+ + Nicotinamide adenine dinucleotide + Octanoate (protein bound) → [2Fe-2S] iron-sulfur cluster + 2 5'-Deoxyadenosine + 2 Fe2+ + Lipoate (protein bound) + 2 L-Methionine + Nicotinamide adenine dinucleotide - reduced in the cytosol. Lipoate synthase, encoded by WP_093553793.1.
- [2Fe-2S] iron-sulfur cluster + S-Adenosyl-L-methionine + Dethiobiotin → [2Fe-1S] desulfurated iron-sulfur cluster + Biotin + 5'-Deoxyadenosine + H+ + L-Methionine in the cytosol. Biotin synthase, encoded by WP_093559152.1.
- Dethiobiotin + 2 Sulfur ⇌ Biotin + Hydrogen sulfide in the cytosol. Biotin synthase (EC 2.8.1.6), no gene assigned.
- 5'-Deoxyadenosine + H2O → 5'-deoxyribose + Adenine in the cytosol. 5'-deoxyadenosine nuclosidase, encoded by WP_093553975.1.
- Fe2+ + Protoporphyrin → 2 H+ + Protoheme in the cytosol. Ferrochelatase (EC 4.99.1.1), encoded by WP_093556958.1.
- Fe2+ + Sirohydrochlorin → 3 H+ + Siroheme in the cytosol. Sirohydrochlorin ferrochelatase (EC 4.99.1.4), encoded by WP_093559992.1.
- 4 H+ + IscU with bound [2Fe-2S] cluster → [2Fe-2S] iron-sulfur cluster + IscU scaffold protein in the cytosol. ISC [2Fe-2S] Transfer, encoded by WP_093556339.1 and WP_093556340.1.
- IscS with bound sulfur + MoaD Protein with bound AMP + Nicotinamide adenine dinucleotide - reduced → AMP + IscS sulfur acceptor protein + MoaD Protein with thiocarboxylate + Nicotinamide adenine dinucleotide in the cytosol. MoaD sulfuration (nadh, assumed), encoded by WP_093554904.1 and WP_093556341.1.
- Cyclic pyranopterin monophosphate + Cu2+ + 2 MoaD Protein with thiocarboxylate → 5 H+ + 2 MoaD Protein with carboxylate + Molybdopterin in the cytosol. Molybdopterin synthase, encoded by WP_093554904.1 and WP_093558273.1.
- ATP + H+ + MoaD Protein with carboxylate → MoaD Protein with bound AMP + Diphosphate in the cytosol. Molybdopterin synthase sulfurylase, encoded by WP_093557043.1 or WP_093558521.1.
- ATP + H+ + Molybdopterin → Adenylated molybdopterin + Diphosphate in the cytosol. Molybdopterin adenylyltransferase (EC 2.7.7.75), encoded by WP_093556452.1.
- Molybdenum cofactor + Adenylated molybdopterin → AMP + Bis-molybdenum cofactor + Cu2+ in the cytosol. Bis-molybdenum cofactor synthase, encoded by WP_093559047.1.
- Bis-molybdenum cofactor + GTP + H+ → Bis-molybdopterin mono-guanine dinucleotide + Diphosphate in the cytosol. Bis-molybdopterin guanine dinucleotide synthase (single GDP), no gene assigned.
- Bis-molybdopterin mono-guanine dinucleotide + GTP + H+ → Bis-molybdopterin guanine dinucleotide + Diphosphate in the cytosol. Bis-molybdopterin guanine dinucleotide synthase, no gene assigned.
- 2 H+ + Molybdate + Adenylated molybdopterin → AMP + Cu2+ + H2O + Molybdenum cofactor in the cytosol. Molybdenum cofactor synthase, encoded by WP_093559047.1.
- ATP + L-Cysteine + L-Glutamate → ADP + Gamma-L-Glutamyl-L-cysteine + H+ + Phosphate in the cytosol. Gamma-glutamylcysteine synthetase (EC 6.3.2.2), encoded by WP_093554162.1.
- ATP + Gamma-L-Glutamyl-L-cysteine + Glycine → ADP + Reduced glutathione + H+ + Phosphate in the cytosol. Glutathione synthetase (EC 6.3.2.3), encoded by WP_093552142.1.
- Formaldehyde + Reduced glutathione ⇌ Hydroxymethylglutathione in the cytosol. Formaldehyde glutathione ligase (spontaneous) (EC 4.4.1.22), spontaneous (no gene).
- Hydroxymethylglutathione + Nicotinamide adenine dinucleotide ⇌ S-Formylglutathione + H+ + Nicotinamide adenine dinucleotide - reduced in the cytosol. Formaldehyde dehydrogenase (EC 1.1.1, 1.1.1.284), encoded by WP_093552400.1.
- S-Formylglutathione + H2O → Formate + Reduced glutathione + H+ in the cytosol. S-Formylglutathione hydralase (EC 3.1.2.12), encoded by WP_093556151.1 or WP_093558829.1.
- Oxidized glutathione + H+ + Nicotinamide adenine dinucleotide phosphate - reduced ⇌ 2 Reduced glutathione + Nicotinamide adenine dinucleotide phosphate in the cytosol. Glutathione oxidoreductase (EC 1.8.1.7), no gene assigned.
- ATP + L-Glutamate + TRNA (Glu) → AMP + L-Glutamyl-tRNA(Glu) + Diphosphate in the cytosol. Glutamyl-tRNA synthetase (EC 6.1.1.24), encoded by WP_093558206.1.
- L-Glutamyl-tRNA(Glu) + H+ + Nicotinamide adenine dinucleotide phosphate - reduced → L-Glutamate 1-semialdehyde + Nicotinamide adenine dinucleotide phosphate + TRNA (Glu) in the cytosol. Glutamyl-tRNA reductase (EC 1.2.1.70), encoded by WP_093554166.1.
- L-Glutamate 1-semialdehyde ⇌ 5-Amino-4-oxopentanoate in the cytosol. Glutamate-1-semialdehyde aminotransferase (EC 5.4.3.8), encoded by WP_093556991.1 or WP_093558413.1.
- 2 5-Amino-4-oxopentanoate → H+ + 2 H2O + Porphobilinogen in the cytosol. Porphobilinogen synthase (EC 4.2.1.24), encoded by WP_093556890.1.
- H2O + 4 Porphobilinogen → Hydroxymethylbilane + 4 Ammonium in the cytosol. Hydroxymethylbilane synthase (EC 4.3.1.8), encoded by WP_093555976.1.
- Hydroxymethylbilane → H2O + Uroporphyrinogen III in the cytosol. Uroporphyrinogen-III synthase (EC 4.2.1.75), encoded by WP_093555977.1 or WP_093559992.1.
- 2 S-Adenosyl-L-methionine + Uroporphyrinogen III → 2 S-Adenosyl-L-homocysteine + Dihydrosirohydrochlorin + H+ in the cytosol. Uroporphyrinogen methyltransferase (EC 2.1.1.107), encoded by WP_093555978.1 or WP_093556973.1 or WP_093559992.1.
- Dihydrosirohydrochlorin + Nicotinamide adenine dinucleotide → H+ + Nicotinamide adenine dinucleotide - reduced + Sirohydrochlorin in the cytosol. Sirohydrochlorin dehydrogenase (NAD) (EC 1.3.1.76), encoded by WP_093559992.1.
- 4 H+ + Uroporphyrinogen III → 4 CO2 + Coproporphyrinogen III in the cytosol. Uroporphyrinogen decarboxylase (uroporphyrinogen III) (EC 4.1.1.37), encoded by WP_093557603.1.
- Coproporphyrinogen III + 2 H+ + O2 → 2 CO2 + 2 H2O + Protoporphyrinogen IX in the cytosol. Coproporphyrinogen oxidase (O2 required) (EC 1.3.3.3), encoded by WP_093553443.1.
- 1.5 O2 + Protoporphyrinogen IX → 3 H2O + Protoporphyrin in the cytosol. Protoporphyrinogen oxidase (aerobic) (EC 1.3.3.4), encoded by WP_093554376.1 or WP_093560410.1.
- 2 S-Adenosyl-L-methionine + Coproporphyrinogen III → 2 CO2 + 2 5'-Deoxyadenosine + 2 L-Methionine + Protoporphyrinogen IX in the cytosol. Oxygen Independent coproporphyrinogen-III oxidase (EC 1.3.99.22), encoded by WP_093553867.1 or WP_093557432.1.
- L-Glutamate + 2-Oxo-3-hydroxy-4-phosphobutanoate ⇌ 2-Oxoglutarate + O-Phospho-4-hydroxy-L-threonine in the cytosol. O-Phospho-4-hydroxy-L-threonine:2-oxoglutarate aminotransferase (EC 2.6.1.52), encoded by WP_093555328.1.
- 2-Demethylmenaquinol 8 + S-Adenosyl-L-methionine → S-Adenosyl-L-homocysteine + H+ + Menaquinol 8 in the cytosol. S-adenosylmethione:2-demthylmenaquinole methyltransferase (menaquinone 8) (EC 2.1.1.163), encoded by WP_093556836.1.
- 5-amino-1-(5-phospho-D-ribosyl)imidazole + H2O + Nicotinamide adenine dinucleotide → 4-Amino-2-methyl-5-phosphomethylpyrimidine + 2 Formate + 3 H+ + Nicotinamide adenine dinucleotide - reduced in the cytosol. 4-amino-2-methyl-5-phosphomethylpyrimidine synthetase, encoded by WP_093552387.1.
- 4-Amino-2-methyl-5-phosphomethylpyrimidine + ATP → 2-Methyl-4-amino-5-hydroxymethylpyrimidine diphosphate + ADP in the cytosol. Phosphomethylpyrimidine kinase (EC 2.7.4.7), encoded by WP_093552391.1 or WP_093552974.1.
- 2-Methyl-4-amino-5-hydroxymethylpyrimidine diphosphate + H2O → 4-Amino-2-methyl-5-phosphomethylpyrimidine + H+ + Phosphate in the cytosol. 2-Methyl-4-amino-5-hydroxymethylpyrimidine diphosphatase, encoded by WP_093557980.1.
- L-Aspartate + Ubiquinone-8 → H+ + Iminoaspartate + Ubiquinol-8 in the cytosol. L-aspartate oxidase, encoded by WP_093554948.1.
- L-Aspartate + Fumarate → H+ + Iminoaspartate + Succinate in the cytosol. L-aspartate oxidase (EC 1.5.99), encoded by WP_093554948.1.
- L-Aspartate + O2 → H+ + Hydrogen peroxide + Iminoaspartate in the cytosol. L-aspartate oxidase (EC 1.4.3.16), encoded by WP_093554948.1.
- L-Cysteine + Dethiobiotin → L-Alanine + Biotin + 2 H+ in the cytosol. Biotin synthase (ala-L producing), encoded by WP_093559152.1.
- S-Adenosyl-L-methionine + Dethiobiotin + Sulfur → Biotin + 5'-Deoxyadenosine + H+ + L-Methionine in the cytosol. Biotin synthase (EC 2.8.1.6), encoded by WP_093559152.1.
- GTP + H2O → Cyclic pyranopterin monophosphate + Diphosphate in the cytosol. Cyclic pyranopterin monophosphate synthase (EC 4.1.99.18), encoded by (WP_093552966.1 and WP_093557019.1) or (WP_093557019.1 and WP_093559049.1).
- D-Ribulose 5-phosphate → 3,4-dihydroxy-2-butanone 4-phosphate + Formate + H+ in the cytosol. 3,4-Dihydroxy-2-butanone-4-phosphate synthase (EC 4.1.99.12), encoded by WP_093557324.1 or WP_093557449.1.
- 4-(1-D-Ribitylamino)-5-aminouracil + 3,4-dihydroxy-2-butanone 4-phosphate → 6,7-Dimethyl-8-(1-D-ribityl)lumazine + 2 H2O + Phosphate in the cytosol. Riboflavin synthase (EC 2.5.1.78), encoded by WP_093557323.1.
- 2 6,7-Dimethyl-8-(1-D-ribityl)lumazine → 4-(1-D-Ribitylamino)-5-aminouracil + Riboflavin in the cytosol. Riboflavin synthase (EC 2.5.1.9), encoded by WP_093557342.1.
- H+ + Nicotinamide adenine dinucleotide - reduced + Riboflavin → Nicotinamide adenine dinucleotide + Reduced riboflavin in the cytosol. Flavin reductase (NAD) (EC 1.5.1.41), encoded by WP_093558071.1.
- ATP + Riboflavin → ADP + FMN + H+ in the cytosol. Riboflavin kinase (EC 2.7.1.26), encoded by WP_093559023.1.
- ATP + FMN + H+ → Flavin adenine dinucleotide oxidized + Diphosphate in the cytosol. FMN adenylyltransferase (EC 2.7.7.2), encoded by WP_093559023.1.
- FMN + H+ + Nicotinamide adenine dinucleotide - reduced → Reduced FMN + Nicotinamide adenine dinucleotide in the cytosol. FMN reductase (EC 1.5.1.42), encoded by WP_093554432.1 or WP_093557218.1 or WP_093557950.1.
- FMN + H+ + Nicotinamide adenine dinucleotide phosphate - reduced → Reduced FMN + Nicotinamide adenine dinucleotide phosphate in the cytosol. FMN reductase (EC 1.5.1.39), encoded by WP_093554432.1 or WP_093557950.1.
- D-Erythrose 4-phosphate + H2O + Nicotinamide adenine dinucleotide ⇌ 4-Phospho-D-erythronate + 2 H+ + Nicotinamide adenine dinucleotide - reduced in the cytosol. Erythrose 4-phosphate dehydrogenase (EC 1.2.1.72), no gene assigned.
- 4-Phospho-D-erythronate + Nicotinamide adenine dinucleotide ⇌ H+ + Nicotinamide adenine dinucleotide - reduced + 2-Oxo-3-hydroxy-4-phosphobutanoate in the cytosol. Erythronate 4-phosphate (4per) dehydrogenase (EC 1.1.1.290), encoded by WP_093555517.1.
- Flavin adenine dinucleotide oxidized + H+ + Nicotinamide adenine dinucleotide - reduced → Flavin adenine dinucleotide reduced + Nicotinamide adenine dinucleotide in the cytosol. FAD reductase (EC 1.5.1.45), encoded by WP_093560093.1.
- ATP + GDP → AMP + H+ + Guanosine 3',5'-bis(diphosphate) in the cytosol. GDP diphosphokinase (EC 2.7.6.5), encoded by WP_093555155.1 or WP_093557480.1.
- H2O + Guanosine 3',5'-bis(diphosphate) → GDP + Diphosphate in the cytosol. Guanosine-3',5'-bis(diphosphate) 3'-diphosphatase (EC 3.1.7.2), encoded by WP_093557480.1.
- GTP + H2O → 2-Amino-4-hydroxy-6-(erythro-1,2,3-trihydroxypropyl)dihydropteridine triphosphate + Formate + H+ in the cytosol. GTP cyclohydrolase I (EC 3.5.4.16), encoded by WP_093559566.1.
- 2-Amino-4-hydroxy-6-(erythro-1,2,3-trihydroxypropyl)dihydropteridine triphosphate + H2O → Dihydroneopterin monophosphate + H+ + Diphosphate in the cytosol. Dihydroneopterin triphosphate pyrophosphatase (EC 3.6.1.67), encoded by WP_093553004.1 or WP_093553871.1 or WP_093554865.1 or WP_093555697.1 or WP_093556283.1 or WP_093556828.1.
- Dihydroneopterin monophosphate + H2O → Dihydroneopterin + Phosphate in the cytosol. Dihydroneopterin monophosphate dephosphorylase (EC 3.6.1.-), encoded by WP_093553871.1 or WP_093555697.1 or WP_093558374.1.
- Dihydroneopterin ⇌ 6-hydroxymethyl dihydropterin + Glycolaldehyde in the cytosol. Dihydroneopterin aldolase reversible (EC 4.1.2.25), no gene assigned.
- 6-hydroxymethyl dihydropterin + ATP → 6-hydroxymethyl-dihydropterin pyrophosphate + AMP + H+ in the cytosol. 6-hydroxymethyl-dihydropterin pyrophosphokinase (EC 2.7.6.3), encoded by WP_093556994.1.
- GTP + 3 H2O → 2,5-Diamino-6-(ribosylamino)-4-(3H)-pyrimidinone 5'-phosphate + Formate + 2 H+ + Diphosphate in the cytosol. GTP cyclohydrolase II (25drapp) (EC 3.5.4.25), encoded by WP_093556277.1 or WP_093557324.1.
- 2,5-Diamino-6-(ribosylamino)-4-(3H)-pyrimidinone 5'-phosphate + H+ + H2O → 5-Amino-6-(5'-phosphoribosylamino)uracil + Ammonium in the cytosol. Diaminohydroxyphosphoribosylaminopryrimidine deaminase (25drapp) (EC 3.5.4.26), encoded by WP_093557343.1.
- 5-Amino-6-(5'-phosphoribosylamino)uracil + H+ + Nicotinamide adenine dinucleotide phosphate - reduced → 5-Amino-6-(5'-phosphoribitylamino)uracil + Nicotinamide adenine dinucleotide phosphate in the cytosol. 5-amino-6-(5-phosphoribosylamino)uracil reductase (EC 1.1.1.193), encoded by WP_093557343.1.
- 5-Amino-6-(5'-phosphoribitylamino)uracil + H2O → 4-(1-D-Ribitylamino)-5-aminouracil + Phosphate in the cytosol. Pyrimidine phosphatase (EC 3.1.3.-), encoded by WP_093557560.1.
- ATP + GTP → AMP + Guanosine 3'-diphosphate 5'-triphosphate + H+ in the cytosol. GTP diphosphokinase (EC 2.7.6.5), encoded by WP_093555155.1.
- Guanosine 3'-diphosphate 5'-triphosphate + H2O → GTP + Diphosphate in the cytosol. Guanosine 3'-diphosphate 5'-triphosphate 3'-diphosphatase (EC 3.1.7.2), encoded by WP_093557480.1.
- Guanosine 3'-diphosphate 5'-triphosphate + H2O → H+ + Phosphate + Guanosine 3',5'-bis(diphosphate) in the cytosol. Guanosine-5'-triphosphate,3'-diphosphate diphosphatase (EC 3.6.1.40), encoded by WP_093559782.1.
- 4-Amino-5-hydroxymethyl-2-methylpyrimidine + ATP → 4-Amino-2-methyl-5-phosphomethylpyrimidine + ADP + H+ in the cytosol. Hydroxymethylpyrimidine kinase (ATP) (EC 2.7.1.49), encoded by WP_093552391.1 or WP_093552974.1.
- Chorismate ⇌ Isochorismate in the cytosol. Isochorismate synthase (EC 5.4.4.2), no gene assigned.
- H2O + Isochorismate → 2,3-Dihydro-2,3-dihydroxybenzoate + Pyruvate in the cytosol. Isochorismatase (EC 3.3.2.1), no gene assigned.
- 2,3-Dihydro-2,3-dihydroxybenzoate + Nicotinamide adenine dinucleotide ⇌ 2,3-Dihydroxybenzoate + H+ + Nicotinamide adenine dinucleotide - reduced in the cytosol. 2,3-dihydro-2,3-dihydroxybenzoate dehydrogenase (EC 1.3.1.28), encoded by WP_093561669.1.
- 2,3-Dihydroxybenzoate + ATP → (2,3-Dihydroxybenzoyl)adenylate + Diphosphate in the cytosol. 2,3-dihydroxybenzoate adenylate synthase (EC 2.7.7.58), no gene assigned.
- 3 (2,3-Dihydroxybenzoyl)adenylate + 3 L-seryl-AMP → 6 AMP + Enterochelin + 9 H+ in the cytosol. Enterochelin synthase, encoded by WP_093553215.1.
- H+ + Octanoyl-ACP (n-C8:0ACP) → Acyl carrier protein + Octanoate (protein bound) in the cytosol. Lipoyl(octanoyl) transferase, encoded by WP_093553795.1.
- 3-Methyl-2-oxobutanoate + H2O + 5,10-Methylenetetrahydrofolate → 2-Dehydropantoate + 5,6,7,8-Tetrahydrofolate in the cytosol. 3-methyl-2-oxobutanoate hydroxymethyltransferase (EC 2.1.2.11), encoded by WP_093556992.1.
- 2-Dehydropantoate + H+ + Nicotinamide adenine dinucleotide phosphate - reduced → Nicotinamide adenine dinucleotide phosphate + (R)-Pantoate in the cytosol. 2-dehydropantoate 2-reductase (EC 1.1.1.169), no gene assigned.
- Beta-Alanine + ATP + (R)-Pantoate → AMP + H+ + (R)-Pantothenate + Diphosphate in the cytosol. Pantothenate synthase (EC 6.3.2.1), encoded by WP_093558199.1.
- ATP + (R)-Pantothenate → D-4'-Phosphopantothenate + ADP + H+ in the cytosol. Pantothenate kinase (EC 2.7.1.33), encoded by WP_093552186.1.
- D-4'-Phosphopantothenate + CTP + L-Cysteine → N-((R)-4-Phosphopantothenoyl)-L-cysteine + CMP + H+ + Diphosphate in the cytosol. Phosphopantothenate-cysteine ligase (EC 6.3.2.5), encoded by WP_093559017.1.
- N-((R)-4-Phosphopantothenoyl)-L-cysteine + H+ → CO2 + Pantetheine 4'-phosphate in the cytosol. Phosphopantothenoylcysteine decarboxylase (EC 4.1.1.36), encoded by WP_093559017.1.
- ATP + H+ + Pantetheine 4'-phosphate → Dephospho-CoA + Diphosphate in the cytosol. Pantetheine-phosphate adenylyltransferase (EC 2.7.7.3), encoded by WP_093553959.1 or WP_093560795.1.
- ATP + Dephospho-CoA → ADP + Coenzyme A + H+ in the cytosol. Dephospho-CoA kinase (EC 2.7.1.24), encoded by WP_093552695.1.
- H2O + Nicotinamide adenine dinucleotide → AMP + 2 H+ + NMN in the cytosol. NAD diphosphatase (EC 3.6.1.9), encoded by WP_093555110.1 or WP_093559564.1.
- ATP + H+ + NMN → Nicotinamide adenine dinucleotide + Diphosphate in the cytosol. Nicotinamide-nucleotide adenylyltransferase (EC 2.7.7.18), encoded by WP_093553445.1 or WP_093556245.1 or WP_093559606.1.
- ATP + Nicotinamide adenine dinucleotide → ADP + H+ + Nicotinamide adenine dinucleotide phosphate in the cytosol. NAD kinase (EC 2.7.1.23), encoded by WP_093556956.1.
- H2O + Nicotinamide adenine dinucleotide → ADPribose + H+ + Nicotinamide in the cytosol. NAD nucleosidase (EC 3.5.1.-), no gene assigned.
- H2O + Nicotinamide → Nicotinate + Ammonium in the cytosol. Nicotinamidase (EC 3.5.1.19), encoded by WP_093555430.1 or WP_093558411.1.
- ATP + H2O + Nicotinate + 5-Phospho-alpha-D-ribose 1-diphosphate → ADP + Nicotinate D-ribonucleotide + Phosphate + Diphosphate in the cytosol. Nicotinic acid mononucleotide pyrophosphorylase (EC 6.3.4.21), encoded by WP_093555340.1.
- ATP + Deamino-NAD+ + Ammonium → AMP + H+ + Nicotinamide adenine dinucleotide + Diphosphate in the cytosol. NAD synthase (nh3) (EC 6.3.1.5), encoded by WP_093557979.1.
- O-Succinylbenzoyl-CoA → Coenzyme A + 1,4-Dihydroxy-2-naphthoate in the cytosol. Naphthoate synthase (EC 4.1.3.36), encoded by WP_093555631.1.
- ATP + Pyridoxal → ADP + H+ + Pyridoxal 5'-phosphate in the cytosol. Pyridoxal kinase (EC 2.7.1.35), no gene assigned.
- ATP + N Ribosylnicotinamide C11H15N2O5 → ADP + H+ + NMN in the cytosol. Ribosylnicotinamide kinase (EC 2.7.1.22), encoded by WP_093556245.1 or WP_093559254.1.
- ATP + H+ + L-Serine ⇌ Diphosphate + L-seryl-AMP in the cytosol. (L-seryl)adenylate synthase, encoded by WP_093556184.1.
- S-Adenosyl-L-methionine + Nicotinamide adenine dinucleotide phosphate - reduced + L-Tyrosine → P-Cresol + 5'-Deoxyadenosine + Dehydroglycine + H+ + L-Methionine + Nicotinamide adenine dinucleotide phosphate in the cytosol. Tyrosine lyase (EC 4.1.99.19), encoded by WP_093552389.1.

Genes: WP_093557980.1, WP_093553975.1, WP_093554071.1, WP_093559383.1, WP_093556333.1, WP_093557350.1, WP_093556836.1, WP_093558239.1, WP_093552387.1, WP_093557343.1, WP_093554948.1, WP_093559047.1, WP_093559152.1, WP_093556869.1, WP_093552966.1, WP_093557019.1, WP_093559049.1, WP_093553443.1, WP_093553867.1, WP_093557432.1, WP_093557324.1, WP_093557449.1, WP_093561669.1, WP_093555080.1, WP_093555724.1, WP_093556762.1, WP_093552438.1, WP_093560585.1, WP_093555322.1, WP_093558950.1, WP_093553871.1, WP_093555697.1, WP_093558374.1, WP_093553004.1, WP_093554865.1, WP_093556283.1, WP_093556828.1, WP_093552695.1, WP_093560660.1, WP_093552443.1, WP_093553215.1, WP_093560093.1, WP_093552400.1, WP_093556958.1, WP_093558071.1, WP_093559023.1, WP_093554432.1, WP_093557218.1, WP_093557950.1, WP_093556991.1, WP_093558413.1, WP_093555155.1, WP_093557480.1, WP_093554162.1, WP_093554166.1, WP_093558206.1, WP_093554912.1, WP_093552142.1, WP_093559566.1, WP_093556277.1, WP_093559782.1, WP_093552496.1, WP_093552529.1, WP_093555976.1, WP_093552391.1, WP_093552974.1, WP_093556994.1, WP_093556340.1, WP_093556341.1, WP_093556883.1, WP_093556339.1, WP_093558113.1, WP_093553795.1, WP_093553793.1, WP_093558024.1, WP_093559411.1, WP_093556281.1, WP_093556282.1, WP_093554904.1, WP_093556992.1, WP_093556452.1, WP_093558273.1, WP_093557043.1, WP_093558521.1, WP_093555110.1, WP_093559564.1, WP_093556956.1, WP_093557979.1, WP_093555340.1, WP_093553445.1, WP_093556245.1, WP_093559606.1, WP_093555430.1, WP_093558411.1, WP_093559421.1, WP_093555631.1, WP_093558618.1, WP_093555328.1, WP_093557317.1, WP_093557565.1, WP_093556833.1, WP_093558199.1, WP_093554922.1, WP_093557042.1, WP_093559338.1, WP_093558262.1, WP_093560459.1, WP_093555517.1, WP_093557560.1, WP_093552186.1, WP_093556890.1, WP_093559017.1, WP_093554376.1, WP_093560410.1, WP_093553959.1, WP_093560795.1, WP_093559423.1, WP_093557323.1, WP_093557342.1, WP_093559254.1, WP_093556184.1, WP_093556151.1, WP_093558829.1, WP_093559992.1, WP_093557055.1, WP_093552389.1, WP_093560656.1, WP_093555978.1, WP_093556973.1, WP_093555977.1, WP_093557603.1